Organism: Setaria viridis
Source: MapMan bin assignment (PLAZA 5.0)

Genes assigned to this bin (4):
- LOC117842335 (BTB/POZ and MATH domain-containing protein 3)
- LOC117842460 (BTB/POZ and MATH domain-containing protein 1)
- LOC117843421 (BTB/POZ and MATH domain-containing protein 5)
- LOC140221511 (BTB/POZ and MATH domain-containing protein 5-like)

MapMan bin: Protein homeostasis > ubiquitin-proteasome system > ubiquitin-fold protein conjugation > Cullin-based ubiquitylation complexes > CUL3-BTB E3 ubiquitin ligase complexes > BTB/POZ substrate adaptor activities > substrate adaptor (BPM)
Identifier: 19.2.2.8.2.2.6
Parent bin: Protein homeostasis > ubiquitin-proteasome system > ubiquitin-fold protein conjugation > Cullin-based ubiquitylation complexes > CUL3-BTB E3 ubiquitin ligase complexes > BTB/POZ substrate adaptor activities
